Cysteine and methionine metabolism - Microcebus murinus (gray mouse lemur)
KEGG pathway mmur00270
Organism: Microcebus murinus (gray mouse lemur) (Eukaryotes > Animals > Mammals > Primates)
Projected from a reference pathway through KEGG orthologs, so not all of it need apply to this organism.
Class: Metabolism > Amino acid metabolism

Cysteine and methionine are sulfur-containing amino acids. Cysteine is synthesized from serine through different pathways in different organism groups. In bacteria and plants, cysteine is converted from serine (via acetylserine) by transfer of hydrogen sulfide. In animals, methionine-derived homocysteine is used as sulfur source and its condensation product with serine (cystathionine) is converted to cysteine. Cysteine is metabolized to pyruvate in multiple routes. Methionine is an essential amino acid, which animals cannot synthesize. In bacteria and plants, methionine is synthesized from aspartate. S-Adenosylmethionine (SAM), synthesized from methionine and ATP, is a methyl group donor in many important transfer reactions including DNA methylation for regulation of gene expression. SAM may also be used to regenerate methionine in the methionine salvage pathway.

Methionine salvage pathway (module M00034, complete in this genome):
1. L-Methionine => S-Adenosyl-L-methionine. Orthophosphate + Diphosphate + S-Adenosyl-L-methionine <=> ATP + L-Methionine + H2O (R00177, EC 2.5.1.6). Catalysed by S-adenosylmethionine synthetase: MAT2B (105864842), MAT1A (105870141), MAT2A (105876591).
2. S-Adenosyl-L-methionine => S-Adenosylmethioninamine. S-Adenosyl-L-methionine + H+ <=> S-Adenosylmethioninamine + CO2 (R00178, EC 4.1.1.50). Catalysed by S-adenosylmethionine decarboxylase: AMD1 (105864923).
3. S-Adenosylmethioninamine => 5'-Methylthioadenosine. S-Adenosylmethioninamine + Putrescine <=> 5'-Methylthioadenosine + Spermidine (R01920, EC 2.5.1.16). Catalysed by spermidine synthase: SRM (105886043).
4. 5'-Methylthioadenosine => 5-Methylthio-D-ribose. Reaction R01401. No gene is listed for this step.
5. 5-Methylthio-D-ribose => S-Methyl-5-thio-D-ribose 1-phosphate. Reaction R04143. No gene is listed for this step.
Alternative to steps 4-5: 5'-Methylthioadenosine => S-Methyl-5-thio-D-ribose 1-phosphate. 5'-Methylthioadenosine + Orthophosphate <=> Adenine + S-Methyl-5-thio-D-ribose 1-phosphate (R01402, EC 2.4.2.28). Catalysed by 5'-methylthioadenosine phosphorylase: MTAP (105874192); purine-nucleoside/S-methyl-5'-thioadenosine phosphorylase / adenosine deaminase: LACC1 (105869328).
6. S-Methyl-5-thio-D-ribose 1-phosphate <=> S-Methyl-5-thio-D-ribulose 1-phosphate (R04420, EC 5.3.1.23). Catalysed by methylthioribose-1-phosphate isomerase: MRI1 (105885482).
7. S-Methyl-5-thio-D-ribulose 1-phosphate => 2,3-Diketo-5-methylthiopentyl-1-phosphate. S-Methyl-5-thio-D-ribulose 1-phosphate <=> 2,3-Diketo-5-methylthiopentyl-1-phosphate + H2O (R07392, EC 4.2.1.109). Catalysed by methylthioribulose-1-phosphate dehydratase: APIP (105866201).
8. 2,3-Diketo-5-methylthiopentyl-1-phosphate => 2-Hydroxy-3-keto-5-methylthiopentenyl-1-phosphate. Reaction R07393. No gene is listed for this step.
9. 2-Hydroxy-3-keto-5-methylthiopentenyl-1-phosphate => 1,2-Dihydroxy-5-(methylthio)pent-1-en-3-one. Reaction R07394. No gene is listed for this step.
Alternative to steps 8-9: 2,3-Diketo-5-methylthiopentyl-1-phosphate => 1,2-Dihydroxy-5-(methylthio)pent-1-en-3-one. 2,3-Diketo-5-methylthiopentyl-1-phosphate + H2O <=> 1,2-Dihydroxy-5-(methylthio)pent-1-en-3-one + Orthophosphate (R07395, EC 3.1.3.77). Catalysed by enolase-phosphatase E1: ENOPH1 (105860574).
10. 1,2-Dihydroxy-5-(methylthio)pent-1-en-3-one => 4-Methylthio-2-oxobutanoic acid. 1,2-Dihydroxy-5-(methylthio)pent-1-en-3-one + Oxygen <=> 4-Methylthio-2-oxobutanoic acid + Formate (R07364, EC 1.13.11.54). Catalysed by 1,2-dihydroxy-3-keto-5-methylthiopentene dioxygenase: ADI1 (105870520).
11. 4-Methylthio-2-oxobutanoic acid => L-Methionine. 4-Methylthio-2-oxobutanoic acid + L-Glutamate <=> L-Methionine + 2-Oxoglutarate (R07396, EC 2.6.1.5). Catalysed by tyrosine aminotransferase: TAT (105859075).

Methionine degradation (module M00035, complete in this genome):
1. L-Methionine => S-Adenosyl-L-methionine. Reaction R00177 (MAT2B, MAT1A, MAT2A), as in step 1 of module M00034.
2. S-Adenosyl-L-methionine => S-Adenosyl-L-homocysteine. S-Adenosyl-L-methionine + DNA cytosine <=> S-Adenosyl-L-homocysteine + 5-Methylcytosine in DNA (R04858, EC 2.1.1.37). Catalysed by DNA (cytosine-5)-methyltransferase 1: DNMT1 (105885601); DNA (cytosine-5)-methyltransferase 3: DNMT3A (105884355); DNA (cytosine-5)-methyltransferase 3B: DNMT3B (105865928).
3. S-Adenosyl-L-homocysteine => L-Homocysteine. S-Adenosyl-L-homocysteine + H2O <=> Adenosine + L-Homocysteine (R00192, EC 3.13.2.1). Catalysed by adenosylhomocysteinase: AHCYL1 (105863989), AHCY (105865835), AHCYL2 (105884858).
4. L-Serine + L-Homocysteine => L-Cystathionine. L-Serine + L-Homocysteine <=> L-Cystathionine + H2O (R01290, EC 4.2.1.22). Catalysed by cystathionine beta-synthase: CBS (105879116).

Further reactions:
L-Cystathionine => L-Homocysteine. L-Cystathionine + H2O <=> L-Homocysteine + Ammonia + Pyruvate (R01286, EC 4.4.1.13). Catalysed by kynurenine---oxoglutarate transaminase / cysteine-S-conjugate beta-lyase / glutamine---phenylpyruvate transaminase: KYAT3 (105862730), KYAT1 (105875269).
L-Homocysteine => L-Methionine. 5-Methyltetrahydrofolate + L-Homocysteine <=> Tetrahydrofolate + L-Methionine (R00946, EC 2.1.1.13). Catalysed by 5-methyltetrahydrofolate--homocysteine methyltransferase: MTR (105856514).
L-Cystathionine <=> L-Cysteine. L-Cystathionine + H2O <=> L-Cysteine + Ammonia + 2-Oxobutanoate (R01001, EC 4.4.1.1). Catalysed by cystathionine gamma-lyase: 105884227, 105884239, 105884242.
4-Methylthio-2-oxobutanoic acid => L-Methionine. L-Methionine + H2O + Oxygen <=> 4-Methylthio-2-oxobutanoic acid + Ammonia + Hydrogen peroxide (R00648, EC 1.4.3.2). Catalysed by L-amino-acid oxidase: IL4I1 (105865621).
S-Adenosyl-L-methionine => S-Adenosyl-L-homocysteine. S-Adenosyl-L-methionine + Glycine <=> S-Adenosyl-L-homocysteine + Sarcosine (R00367, EC 2.1.1.20). Catalysed by glycine N-methyltransferase: GNMT (105875835).
S-Adenosylmethioninamine => 5'-Methylthioadenosine. S-Adenosylmethioninamine + Spermidine <=> 5'-Methylthioadenosine + Spermine (R02869, EC 2.5.1.22). Catalysed by spermine synthase: 105855748, SMS (105882359).
1,2-Dihydroxy-5-(methylthio)pent-1-en-3-one => 3-(Methylthio)propanoate. 1,2-Dihydroxy-5-(methylthio)pent-1-en-3-one + Oxygen <=> 3-(Methylthio)propanoate + Formate + CO (R07363, EC 1.13.11.53). Catalysed by 1,2-dihydroxy-3-keto-5-methylthiopentene dioxygenase: ADI1.
L-Homocysteine => L-Methionine. Betaine + L-Homocysteine <=> N,N-Dimethylglycine + L-Methionine (R02821, EC 2.1.1.5). Catalysed by betaine-homocysteine S-methyltransferase: BHMT (105872623).
L-Homocysteine => L-Methionine. S-Methyl-L-methionine + L-Homocysteine <=> 2 L-Methionine (R11063, EC 2.1.1.10). Catalysed by homocysteine S-methyltransferase: BHMT2 (105872622).
2-Oxobutanoate <=> (S)-2-Aminobutanoate. (S)-2-Aminobutanoate + 2-Oxoglutarate <=> 2-Oxobutanoate + L-Glutamate (R10991, EC 2.6.1.42). Catalysed by branched-chain amino acid aminotransferase: BCAT1 (105857290), BCAT2 (105865591).
(S)-2-Aminobutanoate => gamma-L-Glutamyl-L-2-aminobutyrate. ATP + L-Glutamate + (S)-2-Aminobutanoate <=> ADP + Orthophosphate + gamma-L-Glutamyl-L-2-aminobutyrate (R10993, EC 6.3.2.2). Catalysed by glutamate---cysteine ligase catalytic subunit: GCLC (105880019); glutamate---cysteine ligase regulatory subunit: GCLM (105885746).
gamma-L-Glutamyl-L-2-aminobutyrate => Ophthalmate. ATP + gamma-L-Glutamyl-L-2-aminobutyrate + Glycine <=> ADP + Orthophosphate + Ophthalmate (R10994, EC 6.3.2.3). Catalysed by glutathione synthase: GSS (105865856).
2-Oxobutanoate <=> (S)-2-Aminobutanoate. L-Alanine + 2-Oxobutanoate <=> Pyruvate + (S)-2-Aminobutanoate (R10992, EC 2.6.1.44). Catalysed by alanine-glyoxylate transaminase / (R)-3-amino-2-methylpropionate-pyruvate transaminase: AGXT2 (105867781).
L-Cysteine <=> Pyruvate. L-Cysteine + H2O <=> Hydrogen sulfide + Pyruvate + Ammonia (R00782, EC 4.4.1.1, 4.4.1.13). Catalysed by kynurenine---oxoglutarate transaminase / cysteine-S-conjugate beta-lyase / glutamine---phenylpyruvate transaminase: KYAT3, KYAT1; cystathionine gamma-lyase: 105884227, 105884239, 105884242.
L-Cysteine => 3-Sulfino-L-alanine. L-Cysteine + Oxygen <=> 3-Sulfino-L-alanine (R00893, EC 1.13.11.20). Catalysed by cysteine dioxygenase: CDO1 (105870837).
3-Sulfino-L-alanine => 3-Sulfinylpyruvate. 3-Sulfino-L-alanine + 2-Oxoglutarate <=> 3-Sulfinylpyruvate + L-Glutamate (R02619, EC 2.6.1.1). Catalysed by aspartate aminotransferase, cytoplasmic: GOT1L1 (105870385), GOT1 (105873330); aspartate aminotransferase, mitochondrial: GOT2 (105859792), 105883666.
L-Cysteine <=> Mercaptopyruvate. L-Cysteine + 2-Oxoglutarate <=> Mercaptopyruvate + L-Glutamate (R00895, EC 2.6.1.3). Catalysed by cysteine transaminase: CISD1 (105870286).
Mercaptopyruvate => 3-Mercaptolactate. 3-Mercaptolactate + NAD+ <=> Mercaptopyruvate + NADH + H+ (R03104, EC 1.1.1.27). Catalysed by L-lactate dehydrogenase: LDHAL6B (105868617), LDHAL6A (105879954), 105879955, LDHA (105879956), LDHB (105882806).
Mercaptopyruvate => Pyruvate. Mercaptopyruvate + Thioredoxin <=> Hydrogen sulfide + Pyruvate + Thioredoxin disulfide (R03105, EC 2.8.1.2). Catalysed by thiosulfate/3-mercaptopyruvate sulfurtransferase: TST (105883729), MPST (105883733).
L-Cysteine <=> Mercaptopyruvate. L-Cysteine + 2-Oxoglutarate <=> Mercaptopyruvate + Glutamate (R00896, EC 2.6.1.1). Catalysed by aspartate aminotransferase, cytoplasmic: GOT1L1, GOT1; aspartate aminotransferase, mitochondrial: GOT2, 105883666.
L-Cysteate <=> 3-Sulfopyruvate. L-Cysteate + 2-Oxoglutarate <=> 3-Sulfopyruvate + L-Glutamate (R02433, EC 2.6.1.1). Catalysed by aspartate aminotransferase, cytoplasmic: GOT1L1, GOT1; aspartate aminotransferase, mitochondrial: GOT2, 105883666.
L-Cystine => Thiocysteine. L-Cystine + H2O <=> Pyruvate + Ammonia + Thiocysteine (R02408, EC 4.4.1.1, 4.4.1.13). Catalysed by kynurenine---oxoglutarate transaminase / cysteine-S-conjugate beta-lyase / glutamine---phenylpyruvate transaminase: KYAT3, KYAT1; cystathionine gamma-lyase: 105884227, 105884239, 105884242.
L-Serine => Dehydroalanine. L-Serine <=> Dehydroalanine + H2O (R00590, EC 4.3.1.17). Catalysed by L-serine/L-threonine ammonia-lyase: SDSL (105864381), SDS (105864384).
O-Phospho-L-serine <=> 3-Phosphonooxypyruvate. O-Phospho-L-serine + 2-Oxoglutarate <=> 3-Phosphonooxypyruvate + L-Glutamate (R04173, EC 2.6.1.52). Catalysed by phosphoserine aminotransferase: PSAT1 (105868713).
3-Phosphonooxypyruvate <=> 3-Phospho-D-glycerate. 3-Phospho-D-glycerate + NAD+ <=> 3-Phosphonooxypyruvate + NADH + H+ (R01513, EC 1.1.1.95). Catalysed by D-3-phosphoglycerate dehydrogenase / 2-oxoglutarate reductase: PHGDH (105869789).
(2R)-3-Sulfolactate <=> 3-Sulfopyruvate. (2R)-3-Sulfolactate + NAD+ <=> 3-Sulfopyruvate + NADH + H+ (R07136, EC 1.1.1.37). Catalysed by malate dehydrogenase: MDH1 (105871518); malate dehydrogenase: MDH2 (105868340).

Compounds on the reference map, across all species:
S-Adenosyl-L-methionine; S-Adenosyl-L-homocysteine; Pyruvate; L-Alanine; L-Aspartate; Glutathione; Sulfate; L-Serine; L-Methionine; Sulfite; L-Cysteine; 2-Oxobutanoate; L-Homocysteine; 5'-Methylthioadenosine; 3-Phospho-D-glycerate; L-Homoserine; Hydrogen sulfide; Methanethiol; L-Aspartate 4-semialdehyde; L-Cystine; L-Cysteate; 3-Sulfino-L-alanine; D-Cysteine; Mercaptopyruvate; O-Acetyl-L-serine; O-Phospho-L-serine; O-Acetyl-L-homoserine; O-Phospho-L-homoserine; O-Succinyl-L-homoserine; S-Adenosylmethioninamine; 4-Methylthio-2-oxobutanoic acid; 1-Aminocyclopropane-1-carboxylate; L-Homocystine; Thiocysteine; Dehydroalanine; L-Cystathionine; (S)-2-Aminobutanoate; L-Methionine S-oxide; 4-Phospho-L-aspartate; 5-Methylthio-D-ribose; N-Formylmethionine; 3-Phosphonooxypyruvate; S-Inosyl-L-homocysteine; S-Ribosyl-L-homocysteine; S-Methyl-5-thio-D-ribose 1-phosphate; S-Methyl-5-thio-D-ribulose 1-phosphate; Nicotianamine; Aminoacyl-L-methionine; S-Glutathionyl-L-cysteine; 3-Sulfinylpyruvate; 3-Sulfopyruvate; 3-Mercaptolactate; S-Sulfo-L-cysteine; Ethylene; 3-(Methylthio)propanoate; Sulfur dioxide; 1-Deoxy-D-xylulose 5-phosphate; HSO3-; (S)-3-Sulfolactate; (2R)-3-Sulfolactate; 1,2-Dihydroxy-5-(methylthio)pent-1-en-3-one; 2,3-Diketo-5-methylthiopentyl-1-phosphate; 2-Hydroxy-3-keto-5-methylthiopentenyl-1-phosphate; N-Acyl-L-homoserine lactone; 5'-S-Methyl-5'-thioinosine; gamma-L-Glutamyl-L-2-aminobutyrate; Ophthalmate; S-Methyl-1-thio-D-xylulose 5-phosphate

Modules complete in this genome:
Methionine degradation (M00035)
Methionine salvage pathway (M00034)
Cysteine biosynthesis, homocysteine + serine => cysteine (M00338)

Related pathways:
Glycolysis / Gluconeogenesis; Alanine, aspartate and glutamate metabolism; Glycine, serine and threonine metabolism; Valine, leucine and isoleucine biosynthesis; Taurine and hypotaurine metabolism; Glutathione metabolism; Pyruvate metabolism; Propanoate metabolism; Pantothenate and CoA biosynthesis; Terpenoid backbone biosynthesis; Sulfur metabolism
